L-isoleucine biosynthesis in Christiangramia salexigens

Class: Amino-acid biosynthesis. Proteins placed by automatic annotation (unreviewed entries).

Sub-pathway: 2-oxobutanoate from L-threonine
Step 1 of 1: threonine ammonia-lyase (EC 4.3.1.19). Genes: ilvA (LPB144_01730, A0A1L3J261)
  L-threonine = 2-oxobutanoate + NH4(+) [RHEA:22108]

Sub-pathway: L-isoleucine from 2-oxobutanoate
Step 1 of 4: acetolactate synthase (EC 2.2.1.6). Genes: LPB144_01720 (A0A1L3J249), LPB144_01715 (A0A1L3J262)
  2 pyruvate + H(+) = (2S)-2-acetolactate + CO2 [RHEA:25249]
Step 2 of 4: ketol-acid reductoisomerase (NADP(+)) (EC 1.1.1.86); ketol-acid reductoisomerase [NAD(P)(+)] (EC 1.1.1.383). Genes: ilvC (LPB144_01725, A0A1L3J236)
  (2R)-2,3-dihydroxy-3-methylbutanoate + NADP(+) = (2S)-2-acetolactate + NADPH + H(+) [RHEA:22068]
  (2R,3R)-2,3-dihydroxy-3-methylpentanoate + NADP(+) = (S)-2-ethyl-2-hydroxy-3-oxobutanoate + NADPH + H(+) [RHEA:13493]
Step 3 of 4: dihydroxy-acid dehydratase (EC 4.2.1.9). Genes: ilvD (LPB144_01710, A0A1L3J247)
  (2R,3R)-2,3-dihydroxy-3-methylpentanoate = (S)-3-methyl-2-oxopentanoate + H2O [RHEA:27694]
  (2R)-2,3-dihydroxy-3-methylbutanoate = 3-methyl-2-oxobutanoate + H2O [RHEA:24809]
Step 4 of 4: branched-chain-amino-acid transaminase (EC 2.6.1.42). Genes: LPB144_06905 (A0A1L3J4U7)
  L-leucine + 2-oxoglutarate = 4-methyl-2-oxopentanoate + L-glutamate [RHEA:18321]
  L-valine + 2-oxoglutarate = 3-methyl-2-oxobutanoate + L-glutamate [RHEA:24813]
  L-isoleucine + 2-oxoglutarate = (S)-3-methyl-2-oxopentanoate + L-glutamate [RHEA:24801]
